Organism: Sulfuriferula nivalis. Proteins placed by automatic annotation (unreviewed entries).

Sub-pathway: 3-deoxy-D-manno-octulosonate from D-ribulose 5-phosphate
Step 2 of 3: 3-deoxy-8-phosphooctulonate synthase (EC 2.5.1.55). Genes: kdsA (SFSGTM_22700, A0A809SAF0)
  D-arabinose 5-phosphate + phosphoenolpyruvate + H2O = 3-deoxy-alpha-D-manno-2-octulosonate-8-phosphate + phosphate [RHEA:14053]

Pathway: 3-deoxy-D-manno-octulosonate biosynthesis (carbohydrate biosynthesis) in Sulfuriferula nivalis.
